Pathway: Novobiocin biosynthesis - Helicobacter mastomyrinus
KEGG pathway hmy00401
Organism: Helicobacter mastomyrinus (Prokaryotes > Bacteria > Campylobacterota > Helicobacter)
Derived from the reference map by orthology, which does not show that the pathway is active here.
Only part of this genome's gene assignments is listed here.
Class: Metabolism > Biosynthesis of other secondary metabolites

## Reactions
L-Tyrosine <=> 3-(4-Hydroxyphenyl)pyruvate. L-Tyrosine + 2-Oxoglutarate <=> 3-(4-Hydroxyphenyl)pyruvate + L-Glutamate (R00734, EC 2.6.1.1, 2.6.1.9). Catalysed by aspartate aminotransferase: V3I05_02095; histidinol-phosphate aminotransferase: hisC (V3I05_08175).
